Tricarboxylic acid cycle in Aliidiomarina shirensis

Class: Carbohydrate metabolism. Proteins placed by automatic annotation (unreviewed entries).

Sub-pathway: isocitrate from oxaloacetate
Step 1 of 2: citrate synthase (unknown stereospecificity) (EC 2.3.3.16); citrate (Si)-synthase (EC 2.3.3.1). Genes: gltA (CWE13_02635, A0A432WXS0)
  oxaloacetate + acetyl-CoA + H2O = citrate + CoA + H(+) [RHEA:16845]
Step 1 of 2: citrate synthase (unknown stereospecificity) (EC 2.3.3.16); citrate (Si)-synthase (EC 2.3.3.1); 2-methylcitrate synthase (EC 2.3.3.5). Genes: CWE13_10620 (A0A432WQN3)
  oxaloacetate + acetyl-CoA + H2O = citrate + CoA + H(+) [RHEA:16845]
  propanoyl-CoA + oxaloacetate + H2O = (2S,3S)-2-methylcitrate + CoA + H(+) [RHEA:23780]
Step 2 of 2: aconitate hydratase (EC 4.2.1.3). Genes: acnA (CWE13_00450, A0A432WWP9)
  citrate = D-threo-isocitrate [RHEA:10336]
Step 2 of 2: aconitate hydratase (EC 4.2.1.3); 2-methylisocitrate dehydratase (EC 4.2.1.99). Genes: acnB (CWE13_05875, A0A432WUN8)
  citrate = D-threo-isocitrate [RHEA:10336]
  (2S,3R)-3-hydroxybutane-1,2,3-tricarboxylate = 2-methyl-cis-aconitate + H2O [RHEA:17941]

Sub-pathway: succinate from succinyl-CoA (ligase route)
Step 1 of 1: succinate--CoA ligase (ADP-forming) (EC 6.2.1.5); succinate--CoA ligase (GDP-forming) (EC 6.2.1.4). Genes: sucC (CWE13_02600, A0A432WXP3), sucD (CWE13_02595, A0A432WXT9)
  succinate + ATP + CoA = succinyl-CoA + ADP + phosphate [RHEA:17661]
  GTP + succinate + CoA = succinyl-CoA + GDP + phosphate [RHEA:22120]

Sub-pathway: fumarate from succinate (eukaryal route)
Step 1 of 1: succinate dehydrogenase (EC 1.3.5.1). Genes: CWE13_02620 (A0A432WXS6)
  a quinone + succinate = fumarate + a quinol [RHEA:40523]

Sub-pathway: (S)-malate from fumarate
Step 1 of 1: fumarate hydratase (EC 4.2.1.2). Genes: aspA (CWE13_03440, A0A432WYQ5)
  (S)-malate = fumarate + H2O [RHEA:12460]

Not placed at a step:
Other members. Genes: sdhD (CWE13_02625, A0A432WXV4)
